Path2Models BMID000000140827: Valine, leucine and isoleucine biosynthesis
Organism: Sulfurovum sp. (strain NBC37-1)
24 reactions and 21 genes.
The model assigns no subsystems; reactions are grouped by the KEGG pathway of their KEGG reaction, so a group may be only a fragment of its pathway. Arrows are two-way because the pipeline did not curate directions.

- H2O + citraconate(2-) ⇌ D-erythro-3-methylmalate(2-) in the intracellular. R03898 (EC 4.2.1.35), encoded by SUN_0147 or SUN_1706.
- NADH(2-) + CO(2) + 2-oxobutanoate ⇌ D-erythro-3-methylmalate(2-) + NAD(+) in the intracellular. (2R,3S)-3-methylmalate:NAD+ oxidoreductase (EC 1.1.1.85, 1.1.1.n5), encoded by SUN_1705.
- H(+) + NADH(2-) + (2S)-2-isopropyl-3-oxosuccinate(2-) ⇌ NAD(+) + (2R,3S)-3-isopropylmalate(2-) in the intracellular. 3-Isopropylmalate:NAD+ oxidoreductase (EC 1.1.1.85), encoded by SUN_1705 or MetaCyc_GH25_1728_MONOMER.
- (2R,3S)-3-isopropylmalate(2-) ⇌ 2-isopropylmaleate(2-) + H2O in the intracellular. 3-Isopropylmalate hydro-lyase (EC 4.2.1.33), encoded by SUN_0147 or SUN_1706 or MetaCyc_GH25_156_MONOMER or MetaCyc_GH25_1729_MONOMER.
- (2S)-2-isopropylmalate(2-) ⇌ 2-isopropylmaleate(2-) + H2O in the intracellular. 2-Isopropylmalate hydro-lyase (EC 4.2.1.33), encoded by SUN_0147 or SUN_1706 or MetaCyc_GH25_156_MONOMER or MetaCyc_GH25_1729_MONOMER.
- H(+) + NADH(2-) + NH4(+) + 4-methyl-2-oxopentanoate ⇌ L-leucine zwitterion + H2O + NAD(+) in the intracellular. L-leucine:NAD+ oxidoreductase (deaminating) (EC 1.4.1.9), encoded by SUN_0239.
- 4-methyl-2-oxopentanoate + L-glutamate ⇌ L-leucine zwitterion + 2-oxoglutarate in the intracellular. L-Leucine:2-oxoglutarate aminotransferase (EC 2.6.1.42, 2.6.1.6, 2.6.1.67), encoded by SUN_0239 or MetaCyc_GH25_248_MONOMER.
- 3-methyl-2-oxobutanoate + L-glutamate ⇌ L-valine zwitterion + 2-oxoglutarate in the intracellular. L-Valine:2-oxoglutarate aminotransferase (EC 2.6.1.42, 2.6.1.6), encoded by SUN_0239 or MetaCyc_GH25_248_MONOMER.
- 2-oxoglutarate + L-isoleucine zwitterion ⇌ (S)-3-methyl-2-oxovalerate + L-glutamate in the intracellular. L-Isoleucine:2-oxoglutarate aminotransferase (EC 2.6.1.42, 2.6.1.67), encoded by SUN_0239 or MetaCyc_GH25_248_MONOMER.
- H2O + (S)-3-methyl-2-oxovalerate ⇌ (2R,3R)-2,3-dihydroxy-3-methylpentanoate in the intracellular. (R)-2,3-Dihydroxy-3-methylpentanoate hydro-lyase (EC 4.2.1.9), encoded by SUN_2427 or MetaCyc_GH25_2476_MONOMER.
- H(+) + (R)-3-hydroxy-3-methyl-2-oxopentanoate + NADPH ⇌ (2R,3R)-2,3-dihydroxy-3-methylpentanoate + NADP(+) in the intracellular. (R)-2,3-Dihydroxy-3-methylpentanoate:NADP+ oxidoreductase (isomerizing) (EC 1.1.1.86), encoded by SUN_0443.
- H(+) + 3-hydroxy-3-methyl-2-oxobutanoate + NADPH ⇌ NADP(+) + 2,3-dihydroxy-3-methylbutanoate in the intracellular. (R)-2,3-Dihydroxy-3-methylbutanoate:NADP+ oxidoreductase (isomerizing) (EC 1.1.1.86), encoded by SUN_0443.
- 2,3-dihydroxy-3-methylbutanoate ⇌ H2O + 3-methyl-2-oxobutanoate in the intracellular. 2,3-Dihydroxy-3-methylbutanoate hydro-lyase (EC 4.2.1.9), encoded by SUN_2427 or MetaCyc_GH25_2476_MONOMER.
- H2O + acetyl-CoA(4-) + 3-methyl-2-oxobutanoate ⇌ H(+) + CoA + (2S)-2-isopropylmalate(2-) in the intracellular. acetyl-CoA:3-methyl-2-oxobutanoate C-acetyltransferase (thioester-hydrolysing, carboxymethyl-forming) (EC 2.3.3.13, 4.1.3.12), encoded by SUN_1956 or MetaCyc_GH25_1988_MONOMER.
- 3-methyl-2-oxobutanoate + L-alanine zwitterion ⇌ L-valine zwitterion + pyruvate in the intracellular. L-Valine:pyruvate aminotransferase (EC 2.6.1.66), encoded by SUN_0239.
- H(+) + 2-oxobutanoate + pyruvate ⇌ (S)-2-hydroxy-2-ethyl-3-oxobutanoate + CO(2) in the intracellular. pyruvate:2-oxobutanoate acetaldehydetransferase (decarboxylating) (EC 2.2.1.6, 4.1.3.18), encoded by SUN_1822 or SUN_1823 or SUN_2140 or MetaCyc_GH25_1853_MONOMER or MetaCyc_GH25_1854_MONOMER or MetaCyc_GH25_2173_MONOMER.
- (S)-2-hydroxy-2-ethyl-3-oxobutanoate ⇌ (R)-3-hydroxy-3-methyl-2-oxopentanoate in the intracellular. (S)-2-Aceto-2-hydroxybutanoate:NADP+ oxidoreductase (isomerizing) (EC 1.1.1.86, 5.4.99.3), encoded by SUN_0443.
- H(+) + 2 pyruvate ⇌ CO(2) + 2-acetyllactate in the intracellular. pyruvate:pyruvate acetaldehydetransferase (decarboxylating) (EC 2.2.1.6, 4.1.3.18), encoded by SUN_1822 or SUN_1823 or SUN_2140 or MetaCyc_GH25_1853_MONOMER or MetaCyc_GH25_1854_MONOMER or MetaCyc_GH25_2173_MONOMER.
- 3-hydroxy-3-methyl-2-oxobutanoate ⇌ 2-acetyllactate in the intracellular. 2-Acetolactate methylmutase (EC 1.1.1.86, 5.4.99.3), encoded by SUN_0443.
- H(+) + (2S)-2-isopropyl-3-oxosuccinate(2-) ⇌ CO(2) + 4-methyl-2-oxopentanoate in the intracellular. R01652 (EC 1.1.1.85), encoded by SUN_1705.
- H(+) + NADH(2-) + NH4(+) + 3-methyl-2-oxobutanoate ⇌ L-valine zwitterion + H2O + NAD(+) in the intracellular. L-Valine:NAD+ oxidoreductase(deaminating) (EC 1.4.1.23, 1.4.1.9), encoded by SUN_0239.
- H2O + L-isoleucine zwitterion + NAD(+) ⇌ H(+) + NADH(2-) + NH4(+) + (S)-3-methyl-2-oxovalerate in the intracellular. L-Isoleucine:NAD+ oxidoreductase(deaminating) (EC 1.4.1.9), encoded by SUN_0239.
- NH4(+) + 2-oxobutanoate ⇌ L-threonine zwitterion in the intracellular. L-threonine ammonia-lyase (2-oxobutanoate-forming) (EC 4.3.1.19), encoded by SUN_1827 or MetaCyc_GH25_1858_MONOMER.
- H2O + citraconate(2-) ⇌ D-citramalate(2-) in the intracellular. (R)-2-Methylmalate hydro-lyase (EC 4.2.1.35), encoded by SUN_0147 or SUN_1706.

Genes: SUN_1827, MetaCyc_GH25_1858_MONOMER, SUN_0239, MetaCyc_GH25_248_MONOMER, SUN_0147, SUN_1706, SUN_1705, SUN_0443, MetaCyc_GH25_156_MONOMER, MetaCyc_GH25_1729_MONOMER, MetaCyc_GH25_1728_MONOMER, SUN_1956, MetaCyc_GH25_1988_MONOMER, SUN_2427, MetaCyc_GH25_2476_MONOMER, SUN_1822, SUN_1823, SUN_2140, MetaCyc_GH25_1853_MONOMER, MetaCyc_GH25_1854_MONOMER, MetaCyc_GH25_2173_MONOMER